A KEGG organism pathway
Organism: Alexandromys fortis (reed vole) (Eukaryotes > Animals > Mammals > Rodents)
Projected from a reference pathway through KEGG orthologs, so not all of it need apply to this organism.

Genes:
126501117: C-C chemokine receptor type 5-like [K04180]
Cxcr4 (126505129): C-X-C chemokine receptor type 4 [K04189]
Cd4 (126514916): T-cell surface glycoprotein CD4 isoform X1 [K06454]
126491625: CD209 antigen-like protein C isoform X1 [K06563]
126491626: CD209 antigen-like protein E [K06563]
126491627: CD209 antigen-like protein D [K06563]
126491642: CD209 antigen-like protein B isoform X1 [K06563]
126491645: CD209 antigen-like protein C [K06563]
126491646: CD209 antigen-like protein A [K06563]

The pathway described above: Virion - Human immunodeficiency virus - Alexandromys fortis (reed vole)
KEGG pathway mfot03260
Class: Genetic Information Processing > Information processing in viruses
